# Photosynthesis > photophosphorylation > cyclic electron flow > PGR5-PGRL1 complex > component PGR5

Organism: Oryza sativa ssp. indica
Source: MapMan bin assignment (PLAZA 5.0)

Genes assigned to this bin (1):
- OsR498G0816632900.01

Identifier: 1.1.6.1.1
Parent bin: Photosynthesis > photophosphorylation > cyclic electron flow > PGR5-PGRL1 complex
